Riboflavin biosynthesis in Rhodococcus gordoniae

Class: Cofactor biosynthesis. Proteins placed by automatic annotation (unreviewed entries).

Sub-pathway: 2-hydroxy-3-oxobutyl phosphate from D-ribulose 5-phosphate
Step 1 of 1: 3,4-dihydroxy-2-butanone-4-phosphate synthase (EC 4.1.99.12); GTP cyclohydrolase II (EC 3.5.4.25). Genes: ribBA (NCTC13296_00680, A0A379LUW3)
  D-ribulose 5-phosphate = (2S)-2-hydroxy-3-oxobutyl phosphate + formate + H(+) [RHEA:18457]
  GTP + 4 H2O = 2,5-diamino-6-hydroxy-4-(5-phosphoribosylamino)-pyrimidine + formate + 2 phosphate + 3 H(+) [RHEA:23704]

Sub-pathway: 5-amino-6-(D-ribitylamino)uracil from GTP
Step 2 of 4: diaminohydroxyphosphoribosylaminopyrimidine deaminase (EC 3.5.4.26); 5-amino-6-(5-phosphoribosylamino)uracil reductase (EC 1.1.1.193). Genes: ribG (NCTC13296_00678, A0A379LV14)
  2,5-diamino-6-hydroxy-4-(5-phosphoribosylamino)-pyrimidine + H2O + H(+) = 5-amino-6-(5-phospho-D-ribosylamino)uracil + NH4(+) [RHEA:21868]
  5-amino-6-(5-phospho-D-ribitylamino)uracil + NADP(+) = 5-amino-6-(5-phospho-D-ribosylamino)uracil + NADPH + H(+) [RHEA:17845]

Sub-pathway: riboflavin from 2-hydroxy-3-oxobutyl phosphate and 5-amino-6-(D-ribitylamino)uracil
Step 1 of 2: 6,7-dimethyl-8-ribityllumazine synthase (EC 2.5.1.78). Genes: ribH (NCTC13296_00681, A0A379LVG3), ribH2 (NCTC13296_00940, A0A379LVP4)
  (2S)-2-hydroxy-3-oxobutyl phosphate + 5-amino-6-(D-ribitylamino)uracil = 6,7-dimethyl-8-(1-D-ribityl)lumazine + phosphate + 2 H2O + H(+) [RHEA:26152]
